Cyanoamino acid metabolism - Vibrio qinghaiensis
KEGG pathway vqi00460
Organism: Vibrio qinghaiensis (Prokaryotes > Bacteria > other Gammaproteobacteria > Vibrio)
Derived from the reference map by orthology, which does not show that the pathway is active here.
Class: Metabolism > Metabolism of other amino acids

Reactions:
  L-Asparagine => L-Aspartate. L-Asparagine + H2O <=> L-Aspartate + Ammonia (R00485, EC 3.5.1.1). Catalysed by L-asparaginase: CCZ37_08260; L-asparaginase / beta-aspartyl-peptidase: CCZ37_11510.
  3-Cyano-L-alanine => gamma-Glutamyl-beta-cyanoalanine. 3-Cyano-L-alanine + L-Glutamate <=> gamma-Glutamyl-beta-cyanoalanine + H2O (R03970, EC 2.3.2.2). Catalysed by gamma-glutamyltranspeptidase / glutathione hydrolase: ggt (CCZ37_12755).
  3-Aminopropiononitrile => gamma-Glutamyl-beta-aminopropiononitrile. 3-Aminopropiononitrile + L-Glutamate <=> gamma-Glutamyl-beta-aminopropiononitrile + H2O (R03971, EC 2.3.2.2). Catalysed by gamma-glutamyltranspeptidase / glutathione hydrolase: ggt.
  Dhurrin => (S)-4-Hydroxymandelonitrile. Dhurrin + H2O <=> (S)-4-Hydroxymandelonitrile + beta-D-Glucose (R10035, EC 3.2.1.21). Catalysed by beta-glucosidase: CCZ37_05120.
  Glycine <=> L-Serine. 5,10-Methylenetetrahydrofolate + Glycine + H2O <=> Tetrahydrofolate + L-Serine (R00945, EC 2.1.2.1). Catalysed by glycine hydroxymethyltransferase: glyA (CCZ37_03970), glyA (CCZ37_17805).
  Prunasin => Mandelonitrile. Prunasin + H2O <=> Mandelonitrile + D-Glucose (R02558, EC 3.2.1.21). Catalysed by beta-glucosidase: CCZ37_05120.
  Amygdalin => Prunasin. Prunasin + D-Glucose <=> Amygdalin + H2O (R02985, EC 3.2.1.21). Catalysed by beta-glucosidase: CCZ37_05120.
  Lotaustralin => (2R)-2-Hydroxy-2-methylbutanenitrile. Lotaustralin + H2O <=> (2R)-2-Hydroxy-2-methylbutanenitrile + beta-D-Glucose (R10039, EC 3.2.1.21). Catalysed by beta-glucosidase: CCZ37_05120.
  Linamarin => Acetone cyanohydrin. Linamarin + H2O <=> Acetone cyanohydrin + beta-D-Glucose (R10040, EC 3.2.1.21). Catalysed by beta-glucosidase: CCZ37_05120.
